EMBL GEMs Cellulosilyticum ruminicola JCM 14822: Citric Acid Cycle
Organism: Cellulosilyticum ruminicola JCM 14822
6 reactions and 6 genes.
The model file names no subsystems; reactions are grouped by the subsystem or pathway that their identifiers have in BiGG, VMH, KEGG or MetaCyc, so a group may be only a fragment of its pathway.

1. Fumarase, EC 4.2.1.2
   Fumarate + H2O <=> L-Malate  (cytosol)
   Genes: WP_054740102.1 and WP_054740104.1

2. Malate dehydrogenase, EC 1.1.1.37
   L-Malate + Nicotinamide adenine dinucleotide <=> H+ + Nicotinamide adenine dinucleotide - reduced + Oxaloacetate  (cytosol)
   Genes: WP_054740137.1 or WP_054742589.1

3. Citrate synthase, EC 2.3.3.3
   Acetyl-CoA + H2O + Oxaloacetate => Citrate + Coenzyme A + H+  (cytosol)
   Genes: WP_054739183.1 or WP_054742576.1

4. Citrate lyase, EC 4.1.3.6
   Citrate => Acetate + Oxaloacetate  (cytosol)

5. 2 oxoglutarate decarboxylase, EC 4.1.1.71
   2-Oxoglutarate + H+ => CO2 + Succinic semialdehyde  (cytosol)

6. Succinyl-CoA synthetase (ADP-forming), EC 6.2.1.5
   ATP + Coenzyme A + Succinate <=> ADP + Phosphate + Succinyl-CoA  (cytosol)

Genes: WP_054739183.1, WP_054742576.1, WP_054740102.1, WP_054740104.1, WP_054740137.1, WP_054742589.1